Organism: Gibbsiella quercinecans. Proteins placed by automatic annotation (unreviewed entries).

Member: L-fucose mutarotase (EC 5.1.3.29); D-ribose pyranase (EC 5.4.99.62). Genes: fucU (AWC35_09900, A0A250B0M4)
  alpha-L-fucose = beta-L-fucose [RHEA:25580]
  beta-D-ribopyranose = beta-D-ribofuranose [RHEA:25432]

Pathway: L-fucose metabolism (carbohydrate metabolism) in Gibbsiella quercinecans.
